Adenosylcobalamin biosynthesis in Nematostella vectensis

Class: Cofactor biosynthesis. Proteins placed by automatic annotation (unreviewed entries).

Other members. Genes: NEMVEDRAFT_v1g224427 (A7TA99)
